Organism: Nematocida parisii ERTm3. Proteins placed by automatic annotation (unreviewed entries).

Sub-pathway: CTP from UDP
Step 2 of 2: CTP synthase (glutamine hydrolyzing) (EC 6.3.4.2). Genes: NEQG_01278 (I3EH91)
  UTP + L-glutamine + ATP + H2O = CTP + L-glutamate + ADP + phosphate + 2 H(+) [RHEA:26426]

Pathway: CTP biosynthesis via de novo pathway (pyrimidine metabolism) in Nematocida parisii ERTm3.
